AGORA2 Anaerococcus jeddahensis DSM 100537: Terpenoid backbone biosynthesis
Organism: Anaerococcus jeddahensis DSM 100537
14 reactions and 5 genes.

1. 1-deoxy-D-xylulose 5-phosphate synthase (DXPS), EC 4.1.3.37
   Glyceraldehyde 3-phosphate + H+ + Pyruvate → CO2 + 1-deoxy-D-xylulose 5-phosphate  (cytosol)
   MetaNetX MNXR55306

2. 1-deoxy-D-xylulose reductoisomerase, reversible (DXPRIr), EC 1.1.1.267
   1-deoxy-D-xylulose 5-phosphate + H+ + NADPH ⇌ 2-C-methyl-D-erythritol 4-phosphate + NADP+  (cytosol)
   MetaNetX MNXR1818

3. 2-C-methyl-D-erythritol 4-phosphate cytidylyltransferase (MEPCT), EC 2.7.7.60
   2-C-methyl-D-erythritol 4-phosphate + CTP + H+ → 4-(cytidine 5-diphospho)-2-C-methyl-D-erythritol + Diphosphate  (cytosol)
   Genes: BN2087_RS00920
   MetaNetX MNXR69431

4. 4-(cytidine 5-diphospho)-2-C-methyl-D-erythritol kinase (CDPMEK), EC 2.7.1.148
   4-(cytidine 5-diphospho)-2-C-methyl-D-erythritol + ATP → 2-phospho-4-(cytidine 5-diphospho)-2-C-methyl-D-erythritol + ADP + H+  (cytosol)
   Genes: BN2087_RS08740
   MetaNetX MNXR1102

5. 2-C-methyl-D-erythritol 2,4-cyclodiphosphate synthase (MECDPS), EC 4.6.1.12
   2-phospho-4-(cytidine 5-diphospho)-2-C-methyl-D-erythritol → 2-C-methyl-D-erythritol 2,4-cyclodiphosphate + CMP  (cytosol)
   Genes: BN2087_RS00915
   MetaNetX MNXR3474

6. 2C-methyl-D-erythritol 2,4 cyclodiphosphate dehydratase (MECDPDH2), EC 1.17.7.1
   2-C-methyl-D-erythritol 2,4-cyclodiphosphate + NADH → 1-hydroxy-2-methyl-2-(E)-butenyl 4-diphosphate + H2O + NAD+  (cytosol)
   MetaNetX MNXR55700

7. 1-hydroxy-2-methyl-2-(E)-butenyl 4-diphosphate reductase (dmpp) (DMPPS), EC 1.17.1.2
   1-hydroxy-2-methyl-2-(E)-butenyl 4-diphosphate + H+ + NADH → Dimethylallyl diphosphate + H2O + NAD+  (cytosol)
   Genes: BN2087_RS06050
   MetaNetX MNXR68731

8. isopentenyl-diphosphateNAD(P)+ oxidoreductase (IPDPS2), EC 1.17.1.2
   1-hydroxy-2-methyl-2-(E)-butenyl 4-diphosphate + H+ + NADPH → H2O + Isopentenyl diphosphate + NADP+  (cytosol)
   Genes: BN2087_RS06050
   MetaNetX MNXR57060

9. geranylgeranyltranstransferase (GGTT), EC 2.5.1.81
   2-trans,6-trans,10-trans-geranylgeranyl diphosphate(3-) + Isopentenyl diphosphate → all-trans-Pentaprenyl diphosphate + Diphosphate  (cytosol)
   Genes: BN2087_RS07555
   MetaNetX MNXR71442

10. trans-pentaprenyltranstransferase (PPTT), EC 2.5.1.90
   Isopentenyl diphosphate + all-trans-Pentaprenyl diphosphate → all-trans-Hexaprenyl diphosphate + Diphosphate  (cytosol)
   Genes: BN2087_RS07555
   MetaNetX MNXR74519

11. trans-hexaprenyltranstransferase (HEXTT), EC 2.5.1.30
   all-trans-Hexaprenyl diphosphate + Isopentenyl diphosphate → all-trans-Heptaprenyl diphosphate + Diphosphate  (cytosol)
   Genes: BN2087_RS07555
   MetaNetX MNXR69238

12. all-trans-Heptaprenyltransferase (HETT), EC 2.5.1.90
   all-trans-Heptaprenyl diphosphate + Isopentenyl diphosphate → all-trans-Octaprenyl diphosphate + Diphosphate  (cytosol)
   MetaNetX MNXR74518

13. di-trans,poly-cis-Decaprenyl-diphosphate:isopentenyl-diphosphate (IPDPUPT), EC 2.5.1.31
   7 Isopentenyl diphosphate + trans,trans,cis-Geranylgeranyl diphosphate → 7 Diphosphate + Undecaprenyl diphosphate  (cytosol)
   MetaNetX MNXR79788

14. prenyl transferase (PREN), EC 2.5.1.30
   Farnesyl diphosphate + 4 Isopentenyl diphosphate → all-trans-Heptaprenyl diphosphate + 4 Diphosphate  (cytosol)
   Genes: BN2087_RS07555